Nonribosomal peptide structures - Roseomonas fluvialis
KEGG pathway rfl01054
Organism: Roseomonas fluvialis (Prokaryotes > Bacteria > Alphaproteobacteria > Roseomonas)
Projected from a reference pathway through KEGG orthologs, so not all of it need apply to this organism.
Only part of this genome's gene assignments is listed here.
Class: Metabolism > Metabolism of terpenoids and polyketides

Genes:
Rmf_12030: aspartate racemase [K01779; EC 5.1.1.13]
